GDP-L-fucose biosynthesis via de novo pathway in Massilia forsythiae

Class: Nucleotide-sugar biosynthesis. Proteins placed by automatic annotation (unreviewed entries).

Sub-pathway: GDP-L-fucose from GDP-alpha-D-mannose
Step 2 of 2: GDP-L-fucose synthase (EC 1.1.1.271). Genes: fcl (HH212_01000, A0A7Z2VTR5)
  GDP-beta-L-fucose + NADP(+) = GDP-4-dehydro-alpha-D-rhamnose + NADPH + H(+) [RHEA:18885]
